Organism: Roseibium aggregatum. Proteins placed by automatic annotation (unreviewed entries).

Sub-pathway: iminoaspartate from L-aspartate (oxidase route)
Step 1 of 1: L-aspartate oxidase (EC 1.4.3.16). Genes: nadB (LAL4801_03472, A0A0M6Y4J1)
  L-aspartate + O2 = iminosuccinate + H2O2 [RHEA:25876]

Sub-pathway: quinolinate from L-kynurenine
Step 2 of 3: kynureninase (EC 3.7.1.3). Genes: kynU_1 (LAL4801_03161, A0A0M6Y3N5)
  3-hydroxy-L-kynurenine + H2O = 3-hydroxyanthranilate + L-alanine + H(+) [RHEA:25143]
  L-kynurenine + H2O = anthranilate + L-alanine + H(+) [RHEA:16813]

Sub-pathway: quinolinate from iminoaspartate
Step 1 of 1: quinolinate synthase (EC 2.5.1.72). Genes: nadA (LAL4801_03471, A0A0M6Y5N7)
  iminosuccinate + dihydroxyacetone phosphate = quinolinate + phosphate + 2 H2O + H(+) [RHEA:25888]

Sub-pathway: nicotinate D-ribonucleotide from quinolinate
Step 1 of 1: nicotinate-nucleotide diphosphorylase (carboxylating) (EC 2.4.2.19). Genes: nadC (LAL4801_03473, A0A0M6Y4J9)
  nicotinate beta-D-ribonucleotide + CO2 + diphosphate = quinolinate + 5-phospho-alpha-D-ribose 1-diphosphate + 2 H(+) [RHEA:12733]

Sub-pathway: deamido-NAD(+) from nicotinate D-ribonucleotide
Step 1 of 1: nicotinate-nucleotide adenylyltransferase (EC 2.7.7.18). Genes: nadD (LAL4801_03730, A0A0M6Y8F5)
  nicotinate beta-D-ribonucleotide + ATP + H(+) = deamido-NAD(+) + diphosphate [RHEA:22860]

Sub-pathway: NAD(+) from deamido-NAD(+) (L-Gln route)
Step 1 of 1: NAD(+) synthase (glutamine-hydrolyzing) (EC 6.3.5.1). Genes: nadE (LAL4801_00136, A0A0M6XXI0)
  deamido-NAD(+) + L-glutamine + ATP + H2O = L-glutamate + AMP + diphosphate + NAD(+) + H(+) [RHEA:24384]

Pathway: NAD(+) biosynthesis (cofactor biosynthesis) in Roseibium aggregatum.
